Organism: Arabidopsis thaliana Ler
Source: LerCyc enzyme list, placed on PMN pathways by enzyme name (computationally predicted pathway/genome database)

Reactions in order:
1. oxaloacetate + L-glutamate <=> L-aspartate + 2-oxoglutarate (EC 2.6.1.1)
   enzyme: aspartate transaminase, encoded by GENE-AXX17_AT1G56280, GENE-AXX17_AT5G11250, GENE-AXX17_AT5G50520, GENE-AXX17_AT4G36660, GENE-AXX17_AT1G56090, GENE-AXX17_AT2G17810, GENE-AXX17_AT2G27120, GENE-AXX17_AT5G19470

Genes (8): GENE-AXX17_AT1G56280, GENE-AXX17_AT5G11250, GENE-AXX17_AT5G50520, GENE-AXX17_AT4G36660, GENE-AXX17_AT1G56090, GENE-AXX17_AT2G17810, GENE-AXX17_AT2G27120, GENE-AXX17_AT5G19470

This is the pathway L-aspartate biosynthesis

Identifier: ASPARTATESYN-PWY
Synonyms: L-aspartate biosynthesis and degradation
Pathway class: L-aspartate Biosynthesis
Part of: superpathway of L-threonine biosynthesis; superpathway of L-isoleucine biosynthesis I
Linked pathways: L-aspartate -> L-homoserine biosynthesis -> NAD de novo biosynthesis I (from aspartate) -> Amino Acid Biosynthesis -> phosphopantothenate biosynthesis I; oxaloacetate -> TCA cycle I (prokaryotic)
Evidence in the reference record: experimental

Summary (from the reference record of this pathway):
In addition to be a building block for protein synthesis, aspartate, along with glutamate, glutamine, and asparagine are used to transport nitrogen through out the plant, and they represent 70% total free amino acids in Arabidopsis. Nitrogen is first assimilated from the soil into glutamine and glutamate via glutamine synthetase and glutamate synthase, and later into aspartate and asparagine via aspartate aminotransferase and asparagine synthetase. There are six genes in Arabidopsis that encode aspartate aminotransferase, two for the cytosolic isoform (ASP2 and ASP4), two (ASP5 and AtAAT) for the chloroplast, one (ASP1) for mitochondrial, and one (ASP3) for peroxisomal. ASP2 encodes the major cytosolic isoform. It is responsible for synthesizing the bulk of aspartate in the light, which supplies the precursor for asparagine synthesis in the dark[PMID 12068109]. The chloroplast, mitochondrial and peroxisomal isoforms, along with malate dehydrogenase, are predicted to be involved in shuttling reducing powers (NADH) between subcellular compartments via the malate-aspartate shuttle[PMID 16623902].
